Pathway: Pinene, camphor and geraniol degradation - Thalassomonas actiniarum
KEGG pathway tact00907
Organism: Thalassomonas actiniarum (Prokaryotes > Bacteria > other Gammaproteobacteria > Thalassomonas)
Genes are placed on KEGG's reference pathway by orthology. The organism may not use every step.
Class: Metabolism > Metabolism of terpenoids and polyketides

Reactions:
* Geranoyl-CoA => 3-(4-Methylpent-3-en-1-yl)pent-2-enedioyl-CoA. ATP + Geranoyl-CoA + HCO3- <=> ADP + Orthophosphate + 3-(4-Methylpent-3-en-1-yl)pent-2-enedioyl-CoA (R03494, EC 6.4.1.5). Catalysed by geranyl-CoA carboxylase alpha subunit: SG35_017200; geranyl-CoA carboxylase beta subunit: SG35_017185.
* 3-(4-Methylpent-3-en-1-yl)pent-2-enedioyl-CoA => 3-Hydroxy-3-(4-methylpent-3-en-1-yl)glutaryl-CoA. 3-Hydroxy-3-(4-methylpent-3-en-1-yl)glutaryl-CoA <=> 3-(4-Methylpent-3-en-1-yl)pent-2-enedioyl-CoA + H2O (R03493, EC 4.2.1.57). Catalysed by isohexenylglutaconyl-CoA hydratase: SG35_017195.
* 3-Hydroxy-3-(4-methylpent-3-en-1-yl)glutaryl-CoA => 7-Methyl-3-oxo-6-octenoyl-CoA. 3-Hydroxy-3-(4-methylpent-3-en-1-yl)glutaryl-CoA <=> 7-Methyl-3-oxo-6-octenoyl-CoA + Acetate (R08090, EC 4.1.3.4). Catalysed by hydroxymethylglutaryl-CoA lyase: SG35_017585.
* 7-Methyl-3-oxo-6-octenoyl-CoA => 5-Methylhex-4-enoyl-CoA. 7-Methyl-3-oxo-6-octenoyl-CoA + CoA <=> 5-Methylhex-4-enoyl-CoA + Acetyl-CoA (R08091, EC 2.3.1.16). Catalysed by acetyl-CoA acyltransferase: fadA (SG35_024050), fadI (SG35_008015).
* (2E)-5-Methylhexa-2,4-dienoyl-CoA => 3-Hydroxy-5-methylhex-4-enoyl-CoA. (2E)-5-Methylhexa-2,4-dienoyl-CoA + H2O <=> 3-Hydroxy-5-methylhex-4-enoyl-CoA (R08093, EC 4.2.1.17). Catalysed by 3-hydroxyacyl-CoA dehydrogenase / enoyl-CoA hydratase / 3-hydroxybutyryl-CoA epimerase: fadJ (SG35_008020), SG35_009110; 3-hydroxyacyl-CoA dehydrogenase / enoyl-CoA hydratase / 3-hydroxybutyryl-CoA epimerase / enoyl-CoA isomerase: fadB (SG35_024055).
* 3-Hydroxy-5-methylhex-4-enoyl-CoA => 5-Methyl-3-oxo-4-hexenoyl-CoA. 3-Hydroxy-5-methylhex-4-enoyl-CoA + NAD+ <=> 5-Methyl-3-oxo-4-hexenoyl-CoA + NADH + H+ (R08094, EC 1.1.1.35). Catalysed by 3-hydroxyacyl-CoA dehydrogenase / enoyl-CoA hydratase / 3-hydroxybutyryl-CoA epimerase: fadJ, SG35_009110; 3-hydroxyacyl-CoA dehydrogenase / enoyl-CoA hydratase / 3-hydroxybutyryl-CoA epimerase / enoyl-CoA isomerase: fadB.
* 5-Methyl-3-oxo-4-hexenoyl-CoA => 3-Methylcrotonyl-CoA. 5-Methyl-3-oxo-4-hexenoyl-CoA + CoA <=> 3-Methylcrotonyl-CoA + Acetyl-CoA (R08095, EC 2.3.1.16). Catalysed by acetyl-CoA acyltransferase: fadA, fadI.
* cis-2-Methyl-5-isopropylhexa-2,5-dienoyl-CoA => 3-Hydroxy-2,6-dimethyl-5-methylene-heptanoyl-CoA. cis-2-Methyl-5-isopropylhexa-2,5-dienoyl-CoA + H2O <=> 3-Hydroxy-2,6-dimethyl-5-methylene-heptanoyl-CoA (R06411, EC 4.2.1.17). Catalysed by 3-hydroxyacyl-CoA dehydrogenase / enoyl-CoA hydratase / 3-hydroxybutyryl-CoA epimerase: fadJ, SG35_009110; 3-hydroxyacyl-CoA dehydrogenase / enoyl-CoA hydratase / 3-hydroxybutyryl-CoA epimerase / enoyl-CoA isomerase: fadB.
* trans-2-Methyl-5-isopropylhexa-2,5-dienoyl-CoA => 3-Hydroxy-2,6-dimethyl-5-methylene-heptanoyl-CoA. trans-2-Methyl-5-isopropylhexa-2,5-dienoyl-CoA + H2O <=> 3-Hydroxy-2,6-dimethyl-5-methylene-heptanoyl-CoA (R06412, EC 4.2.1.17). Catalysed by 3-hydroxyacyl-CoA dehydrogenase / enoyl-CoA hydratase / 3-hydroxybutyryl-CoA epimerase: fadJ, SG35_009110; 3-hydroxyacyl-CoA dehydrogenase / enoyl-CoA hydratase / 3-hydroxybutyryl-CoA epimerase / enoyl-CoA isomerase: fadB.
* Links (R)-(+)-Citronellal and Citronellate. (R)-(+)-Citronellal + NAD+ + H2O <=> Citronellate + NADH + H+ (R08087, EC 1.2.1.-). Catalysed by citronellol/citronellal dehydrogenase: SG35_017180; citronellol/citronellal dehydrogenase: SG35_017205.
* Citronellyl-CoA => Geranoyl-CoA. Citronellyl-CoA + Acceptor <=> Geranoyl-CoA + Reduced acceptor (R08089, EC 1.3.99.-). Catalysed by citronellyl-CoA dehydrogenase: SG35_017190.
* Links (S)-(-)-Citronellal and Citronellate. (S)-(-)-Citronellal + NAD+ + H2O <=> Citronellate + NADH + H+ (R08096, EC 1.2.1.-). Catalysed by citronellol/citronellal dehydrogenase: SG35_017180; citronellol/citronellal dehydrogenase: SG35_017205.
* Links beta-Citronellol and (R)-(+)-Citronellal. beta-Citronellol + NAD+ <=> (R)-(+)-Citronellal + NADH + H+ (R10125, EC 1.1.1.-). Catalysed by citronellol/citronellal dehydrogenase: SG35_017180; citronellol/citronellal dehydrogenase: SG35_017205.
* Links (-)-Citronellol and (S)-(-)-Citronellal. (-)-Citronellol + NAD+ <=> (S)-(-)-Citronellal + NADH + H+ (R10126, EC 1.1.1.-). Catalysed by citronellol/citronellal dehydrogenase: SG35_017180; citronellol/citronellal dehydrogenase: SG35_017205.
